Phytohormone action > brassinosteroid > perception and signal transduction > receptor complex > signalling protein kinase (BSK)
Hordeum vulgare, MapMan bin assignment (PLAZA 5.0)

Identifier: 11.3.2.1.4
Parent bin: Phytohormone action > brassinosteroid > perception and signal transduction > receptor complex

Genes assigned to this bin (6):
- Horvu_MOREX_1H01G314700
- Horvu_MOREX_1H01G332800
- Horvu_MOREX_2H01G773200
- Horvu_MOREX_4H01G481600
- Horvu_MOREX_5H01G683800
- Horvu_MOREX_7H01G450900
